One subsystem of EMBL GEMs Desulfovibrio bizertensis DSM 18034, a genome-scale metabolic model of Desulfovibrio bizertensis DSM 18034: 52 reactions and 28 genes.
The model file names no subsystems; reactions are grouped by the subsystem or pathway that their identifiers have in BiGG, VMH, KEGG or MetaCyc, so a group may be only a fragment of its pathway.

reaction | equation | compartment | EC | gene rule | PMID
3-deoxy -D-manno-octulosonic -acid 8-phosphate synthase | D-Arabinose 5-phosphate + H2O + Phosphoenolpyruvate => 3-Deoxy-D-manno-octulosonate 8-phosphate + Phosphate | cytosol | 2.5.1.55 | WP_078684853.1 | -
3-deoxy-manno-octulosonate-8-phosphatase | H2O + 3-Deoxy-D-manno-octulosonate 8-phosphate => 3-Deoxy-D-manno-2-octulosonate + Phosphate | cytosol | 3.1.3.45 | WP_078684852.1 | -
3-deoxy-manno-octulosonate cytidylyltransferase | CTP + 3-Deoxy-D-manno-2-octulosonate => CMP-3-deoxy-D-manno-octulosonate + Diphosphate | cytosol | 2.7.7.38 | WP_078685076.1 | -
3-deoxy-D-manno-octulosonic acid transferase | CMP-3-deoxy-D-manno-octulosonate + 2,3,2'3'-Tetrakis(beta-hydroxymyristoyl)-D-glucosaminyl-1,6-beta-D-glucosamine 1,4'-bisphosphate => CMP + H+ + KDO-lipid IV(A) | cytosol | 2.4.99.12 | WP_078685203.1 | -
3-deoxy-D-manno-octulosonic acid transferase | CMP-3-deoxy-D-manno-octulosonate + KDO-lipid IV(A) => CMP + H+ + KDO(2)-lipid IV(A) | cytosol | 2.4.99.13 | WP_078685203.1 | -
Endotoxin Synthesis (lauroyl transferase) | Dodecanoyl-ACP (n-C12:0ACP) + KDO(2)-lipid IV(A) => Acyl carrier protein + KDO(2)-lipid IV(A) with laurate | cytosol | 2.3.1.241 | WP_078684727.1 | -
UDP-N-acetylglucosamine acyltransferase | (R)-3-Hydroxytetradecanoyl-[acyl-carrier protein] + UDP-N-acetyl-D-glucosamine <=> Acyl carrier protein + UDP-3-O-(3-hydroxytetradecanoyl)-N-acetylglucosamine | cytosol | 2.3.1.129 | WP_078685409.1 or (WP_078683878.1 and WP_078685409.1) | -
UDP-2-N-acetylglucose-2,3-diamine acyltransferase | (R)-3-Hydroxytetradecanoyl-[acyl-carrier protein] + UDP-2-N-acetylglucose-2,3-diamine <=> Acyl carrier protein + H+ + UDP-3-N-(3-hydroxytetradecanoyl)-2-N-acetylglucosediamine | cytosol | - | WP_078685409.1 | -
UDP-3-N-2-N-acetylglucosediamine deacetylase | H2O + UDP-3-N-(3-hydroxytetradecanoyl)-2-N-acetylglucosediamine => Acetate + UDP-3-N-(3-hydroxytetradecanoyl)-glucose-2,3-diamine | cytosol | - | - | -
UDP-3-N-(3-hydroxymyristoyl)glucosediamine 2-N-acyltransferase | (R)-3-Hydroxytetradecanoyl-[acyl-carrier protein] + UDP-3-N-(3-hydroxytetradecanoyl)-glucose-2,3-diamine => Acyl carrier protein + H+ + UDP-2,3-bis(3-hydroxytetradecanoyl)glucosediamine | cytosol | - | WP_078685407.1 | -
Lipid A disaccaride synthase (glucosediaminyl) | 2,3-Bis(3-hydroxytetradecanoyl)-beta-D-glucosediamine 1-phosphate + UDP-2,3-bis(3-hydroxytetradecanoyl)glucosediamine => H+ + UDP + Lipid A Disaccharide (glucosediaminyl) | cytosol | - | WP_078683521.1 | -
Tetraacyldisaccharide 4'kinase (glucosediaminyl) | ATP + Lipid A Disaccharide (glucosediaminyl) => ADP + H+ + 2,3,2'3'-Tetrakis(beta-hydroxymyristoyl)-D-glucosaminyl-1,6-beta-D-glucosediaminyl 1,4'-bisphosphate | cytosol | - | - | -
3-deoxy-D-manno-octulosonic acid transferase (glucosediaminyl) | CMP-3-deoxy-D-manno-octulosonate + 2,3,2'3'-Tetrakis(beta-hydroxymyristoyl)-D-glucosaminyl-1,6-beta-D-glucosediaminyl 1,4'-bisphosphate => CMP + H+ + KDO-lipid IV(A) (glucosediaminyl) | cytosol | - | - | -
3-deoxy-D-manno-octulosonic acid transferase (glucosediaminyl) | CMP-3-deoxy-D-manno-octulosonate + KDO-lipid IV(A) (glucosediaminyl) => CMP + H+ + KDO(2)-lipid IV(A) (glucosediaminyl) | cytosol | - | - | -
Endotoxin Synthesis (lauroyl transferase) (glucosediaminyl) | Dodecanoyl-ACP (n-C12:0ACP) + KDO(2)-lipid IV(A) (glucosediaminyl) => Acyl carrier protein + KDO(2)-lipid IV(A) with laurate (glucosediaminyl) | cytosol | - | WP_078684727.1 | -
Endotoxin Synthesis (myristoyl transferase) (glucosediaminyl) | Myristoyl-ACP (n-C14:0ACP) + KDO(2)-lipid IV(A) with laurate (glucosediaminyl) => Acyl carrier protein + KDO(2)-lipid (A) (glucosediaminyl) | cytosol | - | - | -
Heptosyltransferase I (LPS core synthesis) (glucosediaminyl) | ADP-L-glycero-D-manno-heptose + KDO(2)-lipid (A) (glucosediaminyl) => ADP + H+ + Heptosyl-kdo2-lipidA (glucosediaminyl) | cytosol | - | WP_078683856.1 | -
Heptosyltransferase II (LPS core synthesis) (glucosediaminyl) | ADP-L-glycero-D-manno-heptose + Heptosyl-kdo2-lipidA (glucosediaminyl) => ADP + H+ + Heptosyl-heptosyl-kdo2-lipidA (glucosediaminyl) | cytosol | - | WP_078683857.1 | -
Glucosyltransferase (LPS core synthesis) (glucosediamine) (glucosyl-(1->4Hep1)-heptosyl-(1->3)-heptosyl-(1->5)-kdo2-lipidA) | UDPglucose + Heptosyl-heptosyl-kdo2-lipidA (glucosediaminyl) => H+ + UDP + Glucosyl-heptosyl-heptosyl-kdo2-lipidA (glucosediamine) | cytosol | - | WP_078683502.1 | -
Heptosyltransferase (LPS core synthesis) (glucosediamine) (heptosyl-(1->3Hep2)-glucosyl-(1->4Hep1)-heptosyl-(1->3)-heptosyl-(1->5)-kdo2-lipidA) | ADP-L-glycero-D-manno-heptose + Glucosyl-heptosyl-heptosyl-kdo2-lipidA (glucosediamine) => ADP + H+ + Heptosyl-glucosyl-heptosyl-heptosyl-kdo2-lipidA (glucosediamine) | cytosol | - | - | -
Geobacter metallireucens modelified lipid A transport via ABC system (periplasm) | ATP [cytosol] + H2O [cytosol] + Heptosyl-glucosyl-heptosyl-heptosyl-kdo2-lipidA (glucosediamine) [cytosol] => ADP [cytosol] + H+ [cytosol] + Phosphate [cytosol] + Heptosyl-glucosyl-heptosyl-heptosyl-kdo2-lipidA (glucosediamine) [periplasm] | several | - | WP_078684934.1 | -
4-amino-4-deoxy-L-arabinotransferase (LPS lipid A modification, periplasmic face of membrane)) | Undecaprenyl phosphate-4-amino-4-deoxy-L-arabinose + Heptosyl-glucosyl-heptosyl-heptosyl-kdo2-lipidA (glucosediamine) => Undecaprenyl phosphate + 4-Amino-4-deoxy-L-arabinose modified core oligosaccharide lipid A (G. metallireducens, variant 2) | periplasm | - | WP_078683848.1 | -
G. metallireducens core lipid A transport via ABC system (periplasm to extracellular) | ATP [cytosol] + H2O [cytosol] + 4-Amino-4-deoxy-L-arabinose modified core oligosaccharide lipid A (G. metallireducens, variant 2) [periplasm] => ADP [cytosol] + H+ [cytosol] + Phosphate [cytosol] + 4-Amino-4-deoxy-L-arabinose modified core oligosaccharide lipid A (G. metallireducens, variant 2) [extracellular space] | several | - | - | -
Undecaprenyl phosphate transport (cytoplasm to periplasm) | Undecaprenyl phosphate [periplasm] => Undecaprenyl phosphate [cytosol] | several | - | - | -
UDP-N-2,N-3-di-(3-hydroxyacyl)glucosediamine pyrophosphatase | H2O + UDP-2,3-bis(3-hydroxytetradecanoyl)glucosediamine => 2 H+ + UMP + 2,3-Bis(3-hydroxytetradecanoyl)-beta-D-glucosediamine 1-phosphate | cytosol | - | - | -
UDP-3-O-acetylglucosamine deacetylase | H2O + UDP-3-O-(3-hydroxytetradecanoyl)-N-acetylglucosamine => Acetate + UDP-3-O-(3-hydroxytetradecanoyl)-D-glucosamine | cytosol | 3.5.1.108 | WP_078685431.1 | -
UDP-3-O-(3-hydroxymyristoyl)glucosamine acyltransferase | (R)-3-Hydroxytetradecanoyl-[acyl-carrier protein] + UDP-3-O-(3-hydroxytetradecanoyl)-D-glucosamine => Acyl carrier protein + H+ + UDP-2,3-bis(3-hydroxytetradecanoyl)glucosamine | cytosol | 2.3.1.191 | WP_078685407.1 | -
Lipid A disaccaride synthase | 2,3-Bis(3-hydroxytetradecanoyl)-beta-D-glucosaminyl 1-phosphate + UDP-2,3-bis(3-hydroxytetradecanoyl)glucosamine => H+ + Lipid A Disaccharide + UDP | cytosol | 2.4.1.182 | WP_078683521.1 | -
Tetraacyldisaccharide 4'kinase | ATP + Lipid A Disaccharide => ADP + H+ + 2,3,2'3'-Tetrakis(beta-hydroxymyristoyl)-D-glucosaminyl-1,6-beta-D-glucosamine 1,4'-bisphosphate | cytosol | 2.7.1.130 | WP_078683355.1 | -
UDP-sugar hydrolase | H2O + UDP-2,3-bis(3-hydroxytetradecanoyl)glucosamine => 2 H+ + 2,3-Bis(3-hydroxytetradecanoyl)-beta-D-glucosaminyl 1-phosphate + UMP | cytosol | 3.6.1.54 | - | -
Endotoxin Synthesis (myristoyl transferase) | KDO(2)-lipid IV(A) with laurate + Myristoyl-ACP (n-C14:0ACP) => Acyl carrier protein + KDO(2)-lipid (A) | cytosol | 2.3.1.243 | - | -
Heptosyltransferase I (LPS core synthesis) | ADP-L-glycero-D-manno-heptose + KDO(2)-lipid (A) => ADP + H+ + Heptosyl-kdo2-lipidA | cytosol | 2.4 | WP_078683856.1 | -
Heptosyltransferase II (LPS core synthesis) | ADP-L-glycero-D-manno-heptose + Heptosyl-kdo2-lipidA => ADP + H+ + Heptosyl-heptosyl-kdo2-lipidA | cytosol | 2 | WP_078683857.1 | -
Glucosyltransferase (LPS core synthesis) (glucosyl-(1->4Hep1)-heptosyl-(1->3)-heptosyl-(1->5)-kdo2-lipidA) | Heptosyl-heptosyl-kdo2-lipidA + UDPglucose => H+ + UDP + Glucosyl-heptosyl-heptosyl-kdo2-lipidA | cytosol | - | WP_078683502.1 | -
Heptosyltransferase (LPS core synthesis) (heptosyl-(1->3Hep2)-glucosyl-(1->4Hep1)-heptosyl-(1->3)-heptosyl-(1->5)-kdo2-lipidA) | ADP-L-glycero-D-manno-heptose + Glucosyl-heptosyl-heptosyl-kdo2-lipidA => ADP + H+ + Heptosyl-glucosyl-heptosyl-heptosyl-kdo2-lipidA | cytosol | - | - | -
Geobacter metallireucens modelified lipid A transport via ABC system (periplasm) | ATP [cytosol] + H2O [cytosol] + Heptosyl-glucosyl-heptosyl-heptosyl-kdo2-lipidA [cytosol] => ADP [cytosol] + H+ [cytosol] + Phosphate [cytosol] + Heptosyl-glucosyl-heptosyl-heptosyl-kdo2-lipidA [periplasm] | several | - | WP_078684934.1 | -
4-amino-4-deoxy-L-arabinotransferase (LPS lipid A modification, periplasmic face of membrane)) | Undecaprenyl phosphate-4-amino-4-deoxy-L-arabinose + Heptosyl-glucosyl-heptosyl-heptosyl-kdo2-lipidA => Undecaprenyl phosphate + 4-Amino-4-deoxy-L-arabinose modified core oligosaccharide lipid A (G. metallireducens, variant 1) | periplasm | - | WP_078683848.1 | -
G. metallireducens core lipid A transport via ABC system (periplasm to extracellular) | ATP [cytosol] + H2O [cytosol] + 4-Amino-4-deoxy-L-arabinose modified core oligosaccharide lipid A (G. metallireducens, variant 1) [periplasm] => ADP [cytosol] + H+ [cytosol] + Phosphate [cytosol] + 4-Amino-4-deoxy-L-arabinose modified core oligosaccharide lipid A (G. metallireducens, variant 1) [extracellular space] | several | - | - | -
Lipid A transport via ABC system (periplasm) | ATP [cytosol] + H2O [cytosol] + KDO(2)-lipid (A) [cytosol] => ADP [cytosol] + H+ [cytosol] + Phosphate [cytosol] + KDO(2)-lipid (A) [periplasm] | several | - | WP_078684934.1 or WP_078685780.1 | -
Phosphoethanolamine transferase (c-C16:1) | KDO(2)-lipid (A) + Phosphatidylethanolamine (dihexadec-9enoyl, n-C16:1) => 1,2-Diacyl-sn-glycerol (dihexadec-9-enoyl, n-C16:1) + Phosphoethanolamine KDO(2)-lipid (A) | periplasm | - | WP_078685503.1 | -
Phosphoethanolamine lipid A transport via vector (periplasm to extracellular) | Phosphoethanolamine KDO(2)-lipid (A) [periplasm] => Phosphoethanolamine KDO(2)-lipid (A) [extracellular space] | several | - | - | -
Phosphoethanolamine transferase (c-C16:1) | KDO(2)-lipid (A) + Phosphatidylethanolamine (dioctadec-11-enoyl, n-C18:1) => 1,2-Diacyl-sn-glycerol (dioctadec-11-enoyl, n-C18:1) + Phosphoethanolamine KDO(2)-lipid (A) | periplasm | - | WP_078685503.1 | -
Sedoheptulose 7-phosphate isomerase | Sedoheptulose 7-phosphate => D-Glycero-D-manno-heptose 7-phosphate | cytosol | 5.3.1.28 | WP_078686144.1 | -
D-glycero-D-manno-heptose 7-phosphate kinase | ATP + D-Glycero-D-manno-heptose 7-phosphate => ADP + D-Glycero-D-manno-heptose 1,7-bisphosphate + H+ | cytosol | - | WP_078683782.1 or WP_078684620.1 or WP_078686154.1 | -
D-glycero-D-manno-heptose 1,7-bisphosphate phosphatase | D-Glycero-D-manno-heptose 1,7-bisphosphate + H2O => D-Glycero-D-manno-heptose 1-phosphate + Phosphate | cytosol | - | WP_078683858.1 | -
D-glycero-D-manno-hepose 1-phosphate adenyltransferase | ATP + D-Glycero-D-manno-heptose 1-phosphate + H+ => ADP-D-glycero-D-manno-heptose + Diphosphate | cytosol | 2.7.7.70 | WP_078683782.1 or WP_078684620.1 or WP_078686154.1 | -
ADP-D-glycero-D-manno-heptose epimerase | ADP-D-glycero-D-manno-heptose => ADP-L-glycero-D-manno-heptose | cytosol | 5.1.3.20 | WP_078683911.1 or WP_078685049.1 | -
UDP-N-acetylglucosamine 3-dehydrogenase, NAD-dependent | NAD+ + UDP-N-acetyl-D-glucosamine <=> H+ + NADH + UDP-2-acetamido-2-deoxy-alpha-D-ribo-hexopyranos-3-ulose | cytosol | - | - | -
UDP-2-acetamido-2-deoxy-alpha-D-ribo-hexopyranos-3-ulose 3-aminotransferase | L-Glutamate + UDP-2-acetamido-2-deoxy-alpha-D-ribo-hexopyranos-3-ulose <=> 2-Oxoglutarate + UDP-2-N-acetylglucose-2,3-diamine | cytosol | - | WP_078683971.1 | -
UDP-4''-ketopentose:UDP-4-amino-4-deoxy-L-arabinose aminotransferase | L-Glutamate + UDP-4-keto-pyranose <=> 2-Oxoglutarate + Uridine 5''-diphospho-{beta}-4-deoxy-4-amino-L-arabinose | cytosol | 2.6.1.87 | WP_078684643.1 or WP_078686059.1 | -
UDP-glucuronate C-4'' decarboxylase | NAD+ + UDP-D-glucuronate => CO2 + NADH + UDP-4-keto-pyranose | cytosol | 1.1.1.305 | - | -
Transport (cytoplasm to periplasm) | Undecaprenyl phosphate-4-amino-4-deoxy-L-arabinose [cytosol] => Undecaprenyl phosphate-4-amino-4-deoxy-L-arabinose [periplasm] | several | - | - | -

Subsystem: Lipopolysaccharide Biosynthesis / Recycling